Pyridoxal 5'-phosphate biosynthesis in Mesocricetibacter intestinalis

Class: Cofactor biosynthesis. Proteins placed by automatic annotation (unreviewed entries).

Member: pyridoxal 5'-phosphate synthase (glutamine hydrolyzing) (EC 4.3.3.6). Genes: pdxS (EDC45_1495, A0A4R6VAX6)
  aldehydo-D-ribose 5-phosphate + D-glyceraldehyde 3-phosphate + L-glutamine = pyridoxal 5'-phosphate + L-glutamate + phosphate + 3 H2O + H(+) [RHEA:31507]
Member: pyridoxal 5'-phosphate synthase (glutamine hydrolyzing) (EC 4.3.3.6); glutaminase (EC 3.5.1.2). Genes: pdxT (EDC45_1496, A0A4R6V876)
  aldehydo-D-ribose 5-phosphate + D-glyceraldehyde 3-phosphate + L-glutamine = pyridoxal 5'-phosphate + L-glutamate + phosphate + 3 H2O + H(+) [RHEA:31507]
  L-glutamine + H2O = L-glutamate + NH4(+) [RHEA:15889]
